EMBL GEMs Sulfurospirillum deleyianum DSM 6946: Threonine and Lysine Metabolism
Organism: Sulfurospirillum deleyianum DSM 6946
13 reactions and 14 genes.
The model file names no subsystems; reactions are grouped by the subsystem or pathway that their identifiers have in BiGG, VMH, KEGG or MetaCyc, so a group may be only a fragment of its pathway.

- L-Aspartate + ATP <-> 4-Phospho-L-aspartate + ADP in the cytosol. Aspartate kinase (EC 2.7.2.4), encoded by WP_012857148.1.
- L-Aspartate 4-semialdehyde + NADP+ + Phosphate <-> 4-Phospho-L-aspartate + H+ + NADPH in the cytosol. Aspartate-semialdehyde dehydrogenase (EC 1.2.1.11), encoded by WP_012856122.1.
- L-Allo-threonine + NADP+ <-> L-2-Amino-3-oxobutanoate + H+ + NADPH in the cytosol. L-allo-threonine dehydrogenase (EC 1.1.1.381), encoded by WP_012856145.1.
- L-Homoserine + NADP+ <-> L-Aspartate 4-semialdehyde + H+ + NADPH in the cytosol. Homoserine dehydrogenase (NADPH) (EC 1.1.1.3), encoded by WP_012855973.1.
- L-Aspartate 4-semialdehyde + Pyruvate -> 2,3-Dihydrodipicolinate + H+ + 2 H2O in the cytosol. Dihydrodipicolinate synthase, encoded by WP_012856841.1.
- 2,3-Dihydrodipicolinate + H+ + NADPH -> NADP+ + 2,3,4,5-Tetrahydrodipicolinate in the cytosol. Dihydrodipicolinate reductase (NADPH) (EC 1.3.1.26), encoded by WP_012855977.1.
- H2O + Succinyl-CoA + 2,3,4,5-Tetrahydrodipicolinate -> CoA + N-Succinyl-2-L-amino-6-oxoheptanedioate in the cytosol. Tetrahydrodipicolinate succinylase (EC 2.3.1.117), encoded by WP_012857470.1.
- 2-Oxoglutarate + N-Succinyl-LL-2,6-diaminoheptanedioate <-> L-Glutamate + N-Succinyl-2-L-amino-6-oxoheptanedioate in the cytosol. Succinyldiaminopimelate transaminase (EC 2.6.1.17), encoded by WP_012856294.1 or WP_012856670.1.
- ATP + L-Homoserine -> ADP + H+ + O-Phospho-L-homoserine in the cytosol. Homoserine kinase (EC 2.7.1.39), encoded by WP_012856050.1.
- H2O + O-Phospho-L-homoserine -> Phosphate + L-Threonine in the cytosol. Threonine synthase (EC 4.2.3.1), encoded by WP_041666537.1.
- H2O + N-Succinyl-LL-2,6-diaminoheptanedioate -> LL-2,6-Diaminoheptanedioate + Succinate in the cytosol. Succinyl-diaminopimelate desuccinylase (EC 3.5.1.18), encoded by WP_012856298.1.
- LL-2,6-Diaminoheptanedioate <-> Meso-2,6-Diaminoheptanedioate in the cytosol. Diaminopimelate epimerase (EC 5.1.1.7), encoded by WP_012855876.1.
- Meso-2,6-Diaminoheptanedioate + H+ -> CO2 + L-Lysine in the cytosol. Diaminopimelate decarboxylase (EC 4.1.1.20), encoded by WP_012856018.1.